CTP biosynthesis via de novo pathway in Microbacterium aerolatum

Class: Pyrimidine metabolism. Proteins placed by automatic annotation (unreviewed entries).

Sub-pathway: UDP from UMP (UMPK route)
Step 1 of 1: UMP kinase (EC 2.7.4.22). Genes: pyrH (MAE01_30270, A0A511ALV2)
  UMP + ATP = UDP + ADP [RHEA:24400]

Sub-pathway: CTP from UDP
Step 2 of 2: CTP synthase (glutamine hydrolyzing) (EC 6.3.4.2). Genes: pyrG (MAE01_26350, A0A511AH47)
  UTP + L-glutamine + ATP + H2O = CTP + L-glutamate + ADP + phosphate + 2 H(+) [RHEA:26426]
  L-glutamine + H2O = L-glutamate + NH4(+) [RHEA:15889]
  UTP + NH4(+) + ATP = CTP + ADP + phosphate + 2 H(+) [RHEA:16597]
